One subsystem of KBase model GCF_000317025.1, a genome-scale metabolic model of Pleurocapsa sp. PCC 7327: 84 reactions and 11 genes.
The model file names no subsystems; reactions are grouped by the subsystem or pathway that their identifiers have in BiGG, VMH, KEGG or MetaCyc, so a group may be only a fragment of its pathway.

1. Lysophospholipase L1 (2-acylglycerophosphoethanolamine, n-C16:1) (periplasm), EC 3.1.1.5
   H2O + 1-Acyl-sn-glycero-3-phosphoethanolamine hexadec-9-enoyl ⇌ H+ + Glycerophosphoethanolamine + hexadecenoate  (cytosol)
   Genes: PLE7327_RS15005

2. Lysophospholipase L2 (2-acylglycerophosphoethanolamine, n-C12:0), EC 3.1.1.5
   H2O + 2-Acyl-sn-glycero-3-phosphoethanolamine dodecanoyl ⇌ H+ + Glycerophosphoethanolamine + ddca  (cytosol)
   Genes: PLE7327_RS15005

3. Lysophospholipase L1 (2-acylglycerophosphoethanolamine, n-C18:1) (periplasm), EC 3.1.1.5
   H2O + L-2-Lysophosphatidylethanolamine ⇌ H+ + Glycerophosphoethanolamine + octadecenoate  (cytosol)
   Genes: PLE7327_RS15005

4. Lysophospholipase L2 (2-acylglycerophosphoethanolamine, n-C16:0), EC 3.1.1.5
   H2O + 2-Acyl-sn-glycero-3-phosphoethanolamine (n-C16:0) ⇌ H+ + Palmitate + Glycerophosphoethanolamine  (cytosol)
   Genes: PLE7327_RS15005

5. Lysophospholipase L1 (2-acylglycerophosphotidate, n-C16:0) (periplasm), EC 3.1.1.5
   H2O + 1-hexadecanoyl-sn-glycerol 3-phosphate ⇌ 2 H+ + Glycerol-3-phosphate + Palmitate  (cytosol)
   Genes: PLE7327_RS15005

6. Lysophospholipase L2 (2-acylglycerophosphotidate, n-C12:0), EC 3.1.1.5
   H2O + 2-dodecanoyl-sn-glycerol 3-phosphate ⇌ 2 H+ + Glycerol-3-phosphate + ddca  (cytosol)
   Genes: PLE7327_RS15005

7. Lysophospholipase L1 (2-acylglycerophosphotidate, n-C12:0) (periplasm), EC 3.1.1.5
   H2O + 1-dodecanoyl-sn-glycerol 3-phosphate ⇌ H+ + Glycerol-3-phosphate + ddca  (cytosol)
   Genes: PLE7327_RS15005

8. Lysophospholipase L2 (2-acylglycerophosphotidate, n-C18:1), EC 3.1.1.5
   H2O + 2-octadec-11-enoyl-sn-glycerol 3-phosphate ⇌ 2 H+ + Glycerol-3-phosphate + octadecenoate  (cytosol)
   Genes: PLE7327_RS15005

9. Glycerophosphodiester phosphodiesterase (Glycerophosphoglycerol), EC 3.1.4.46
   H2O + Glycerophosphoglycerol ⇌ H+ + Glycerol-3-phosphate + Glycerol  (cytosol)
   Genes: PLE7327_RS17725 and PLE7327_RS22630

10. Lysophospholipase L1 (2-acylglycerophosphotidate, n-C18:1) (periplasm), EC 3.1.1.5
   H2O + 1-octadec-11-enoyl-sn-glycerol 3-phosphate ⇌ 2 H+ + Glycerol-3-phosphate + octadecenoate  (cytosol)
   Genes: PLE7327_RS15005

11. sn-Glycerol-3-phosphate:NADP+ 2-oxidoreductase, EC 1.1.1.94
   NADP + Glycerol-3-phosphate ⇌ NADPH + H+ + Glycerone-phosphate  (cytosol)
   Genes: PLE7327_RS02880

12. sn-Glycerol-3-phosphate:NAD+ 2-oxidoreductase, EC 1.1.1.8, 1.1.1.94
   NAD + Glycerol-3-phosphate ⇌ NADH + H+ + Glycerone-phosphate  (cytosol)
   Genes: PLE7327_RS02880

13. glycerol-3-phosphate acyltransferase (C18:0), EC 2.3.1.15
   H+ + Glycerol-3-phosphate + Octadecanoyl-ACP → ACP + 1-octadecanoyl-sn-glycerol 3-phosphate  (cytosol)
   Genes: PLE7327_RS04220 and PLE7327_RS02070

14. Lysophospholipase L1 (2-acylglycerophosphotidate, n-C18:0) (periplasm), EC 3.1.1.5
   H2O + 1-octadecanoyl-sn-glycerol 3-phosphate ⇌ H+ + Glycerol-3-phosphate + ocdca  (cytosol)
   Genes: PLE7327_RS15005

15. Phosphatidylglycerol synthase (n-C16:0), EC 2.7.8.5
   Glycerol-3-phosphate + CDP-1,2-dihexadecanoylglycerol ⇌ CMP + Phosphatidylglycerophosphate dihexadecanoyl  (cytosol)
   Genes: PLE7327_RS02695

16. Phosphatidylglycerol synthase (n-C18:1), EC 2.7.8.5
   Glycerol-3-phosphate + CDP-1,2-dioctadec-11-enoylglycerol ⇌ CMP + Phosphatidylglycerophosphate dioctadec-11-enoyl  (cytosol)
   Genes: PLE7327_RS02695

17. Lysophospholipase L2 (2-acylglycerophosphotidate, n-C18:0), EC 3.1.1.5
   H2O + 2-octadecanoyl-sn-glycerol 3-phosphate ⇌ 2 H+ + Glycerol-3-phosphate + ocdca  (cytosol)
   Genes: PLE7327_RS15005

18. Lysophospholipase L2 (2-acylglycerophosphotidate, n-C16:1), EC 3.1.1.5
   H2O + 2-hexadec-9-enoyl-sn-glycerol 3-phosphate ⇌ 2 H+ + Glycerol-3-phosphate + hexadecenoate  (cytosol)
   Genes: PLE7327_RS15005

19. glycerol-3-phosphate acyltransferase (C12:0), EC 2.3.1.15
   Glycerol-3-phosphate + Dodecanoyl-ACP → ACP + 1-dodecanoyl-sn-glycerol 3-phosphate  (cytosol)
   Genes: PLE7327_RS04220 and PLE7327_RS02070

20. 1-tetradecanoyl-sn-glycerol 3-phosphate O-acyltransferase (n-C12:0), EC 2.3.1.51
   H+ + Dodecanoyl-ACP + 1-dodecanoyl-sn-glycerol 3-phosphate → ACP + 1,2-didodecanoyl-sn-glycerol 3-phosphate  (cytosol)
   Genes: PLE7327_RS06040 and PLE7327_RS18510

21. CDP-diacylglycerol synthetase (n-C12:0), EC 2.7.7.41
   CTP + 1,2-didodecanoyl-sn-glycerol 3-phosphate ⇌ PPi + H+ + CDP-1,2-didodecanoylglycerol  (cytosol)
   Genes: PLE7327_RS10605

22. Phosphatidylglycerol synthase (n-C12:0), EC 2.7.8.5
   Glycerol-3-phosphate + CDP-1,2-didodecanoylglycerol ⇌ CMP + Phosphatidylglycerophosphate didodecanoyl  (cytosol)
   Genes: PLE7327_RS02695

23. diacylglycerol kinase (n-C12:0), EC 2.7.1.107
   ATP + 1,2-Diacyl-sn-glycerol didodecanoyl ⇌ ADP + 1,2-didodecanoyl-sn-glycerol 3-phosphate  (cytosol)
   Genes: PLE7327_RS07125

24. Phosphatidylglycerol synthase (n-C18:0), EC 2.7.8.5
   Glycerol-3-phosphate + CDP-1,2-dioctadecanoylglycerol ⇌ CMP + Phosphatidylglycerophosphate dioctadecanoyl  (cytosol)
   Genes: PLE7327_RS02695

25. Lysophospholipase L2 (2-acylglycerophosphotidate, n-C16:0), EC 3.1.1.5
   H2O + 2-hexadecanoyl-sn-glycerol 3-phosphate ⇌ 2 H+ + Glycerol-3-phosphate + Palmitate  (cytosol)
   Genes: PLE7327_RS15005

26. glycerol-3-phosphate acyltransferase (C14:0), EC 2.3.1.15
   Glycerol-3-phosphate + Myristoyl-ACP → ACP + 1-tetradecanoyl-sn-glycerol 3-phosphate  (cytosol)
   Genes: PLE7327_RS04220 and PLE7327_RS02070

27. 1-tetradecanoyl-sn-glycerol 3-phosphate O-acyltransferase (n-C14:0), EC 2.3.1.51
   H+ + Myristoyl-ACP + 1-tetradecanoyl-sn-glycerol 3-phosphate → ACP + 1,2-ditetradecanoyl-sn-glycerol 3-phosphate  (cytosol)
   Genes: PLE7327_RS06040 and PLE7327_RS18510

28. CDP-diacylglycerol synthetase (n-C14:0), EC 2.7.7.41
   CTP + 1,2-ditetradecanoyl-sn-glycerol 3-phosphate ⇌ PPi + H+ + CDP-1,2-ditetradecanoylglycerol  (cytosol)
   Genes: PLE7327_RS10605

29. Phosphatidylglycerol synthase (n-C14:0), EC 2.7.8.5
   Glycerol-3-phosphate + CDP-1,2-ditetradecanoylglycerol ⇌ CMP + Phosphatidylglycerophosphate ditetradecanoyl  (cytosol)
   Genes: PLE7327_RS02695

30. diacylglycerol kinase (n-C14:0), EC 2.7.1.107
   ATP + 1,2-Diacyl-sn-glycerol ditetradecanoyl ⇌ ADP + 1,2-ditetradecanoyl-sn-glycerol 3-phosphate  (cytosol)
   Genes: PLE7327_RS07125

31. Lysophospholipase L1 (2-acylglycerophosphotidate, n-C14:0) (periplasm), EC 3.1.1.5
   H2O + 1-tetradecanoyl-sn-glycerol 3-phosphate ⇌ H+ + Glycerol-3-phosphate + Myristic acid  (cytosol)
   Genes: PLE7327_RS15005

32. glycerol-3-phosphate acyltransferase (C18:1), EC 2.3.1.15
   2 H+ + Glycerol-3-phosphate + Octadecenoyl-ACP → ACP + 1-octadec-11-enoyl-sn-glycerol 3-phosphate  (cytosol)
   Genes: PLE7327_RS04220 and PLE7327_RS02070

33. 1-octadec-7-enoyl-sn-glycerol 3-phosphate O-acyltransferase (n-C18:1), EC 2.3.1.51
   H+ + Octadecenoyl-ACP + 1-octadec-11-enoyl-sn-glycerol 3-phosphate → ACP + 1,2-dioctadec-11-enoyl-sn-glycerol 3-phosphate  (cytosol)
   Genes: PLE7327_RS06040 and PLE7327_RS18510

34. diacylglycerol kinase (n-C18:1), EC 2.7.1.107
   ATP + 1,2-Diacyl-sn-glycerol dioctadec-11-enoyl ⇌ ADP + 1,2-dioctadec-11-enoyl-sn-glycerol 3-phosphate  (cytosol)
   Genes: PLE7327_RS07125

35. CDP-diacylglycerol synthetase (n-C18:1), EC 2.7.7.41
   CTP + 1,2-dioctadec-11-enoyl-sn-glycerol 3-phosphate ⇌ PPi + H+ + CDP-1,2-dioctadec-11-enoylglycerol  (cytosol)
   Genes: PLE7327_RS10605

36. Phosphatidylglycerol synthase (n-C14:1), EC 2.7.8.5
   Glycerol-3-phosphate + CDP-1,2-ditetradec-7-enoylglycerol ⇌ CMP + Phosphatidylglycerophosphate ditetradec-7-enoyl  (cytosol)
   Genes: PLE7327_RS02695

37. sn-Glycero-3-phosphoethanolamine glycerophosphohydrolase, EC 3.1.4.2, 3.1.4.46
   H2O + Glycerophosphoethanolamine ⇌ H+ + Glycerol-3-phosphate + Aminoethanol  (cytosol)
   Genes: PLE7327_RS17725 and PLE7327_RS22630

38. Lysophospholipase L2 (2-acylglycerophosphotidate, n-C14:0), EC 3.1.1.5
   H2O + 2-tetradecanoyl-sn-glycerol 3-phosphate ⇌ 2 H+ + Glycerol-3-phosphate + Myristic acid  (cytosol)
   Genes: PLE7327_RS15005

39. glycerol-3-phosphate acyltransferase (C14:1), EC 2.3.1.15
   2 H+ + Glycerol-3-phosphate + Tetradecenoyl-ACP → ACP + 1-tetradec-7-enoyl-sn-glycerol 3-phosphate  (cytosol)
   Genes: PLE7327_RS04220 and PLE7327_RS02070

40. Lysophospholipase L1 (2-acylglycerophosphotidate, n-C14:1) (periplasm), EC 3.1.1.5
   H2O + 1-tetradec-7-enoyl-sn-glycerol 3-phosphate → 2 H+ + Glycerol-3-phosphate + tetradecenoate  (cytosol)
   Genes: PLE7327_RS15005

41. glycerol-3-phosphate acyltransferase (C16:1), EC 2.3.1.15
   2 H+ + Glycerol-3-phosphate + Hexadecenoyl-ACP → ACP + 1-hexadec-9-enoyl-sn-glycerol 3-phosphate  (cytosol)
   Genes: PLE7327_RS04220 and PLE7327_RS02070

42. 1-hexadec-7-enoyl-sn-glycerol 3-phosphate O-acyltransferase (n-C16:1), EC 2.3.1.51
   H+ + Hexadecenoyl-ACP + 1-hexadec-9-enoyl-sn-glycerol 3-phosphate → ACP + 1,2-dihexadec-9-enoyl-sn-glycerol 3-phosphate  (cytosol)
   Genes: PLE7327_RS06040 and PLE7327_RS18510

43. CDP-diacylglycerol synthetase (n-C16:1), EC 2.7.7.41
   CTP + 1,2-dihexadec-9-enoyl-sn-glycerol 3-phosphate ⇌ PPi + H+ + CDP-1,2-dihexadec-9-enoylglycerol  (cytosol)
   Genes: PLE7327_RS10605

44. Phosphatidylglycerol synthase (n-C16:1), EC 2.7.8.5
   Glycerol-3-phosphate + CDP-1,2-dihexadec-9-enoylglycerol ⇌ CMP + Phosphatidylglycerophosphate dihexadec-9-enoyl  (cytosol)
   Genes: PLE7327_RS02695

45. diacylglycerol kinase (n-C16:1), EC 2.7.1.107
   ATP + 1,2-Diacyl-sn-glycerol dihexadec-9-enoyl ⇌ ADP + 1,2-dihexadec-9-enoyl-sn-glycerol 3-phosphate  (cytosol)
   Genes: PLE7327_RS07125

46. Lysophospholipase L1 (2-acylglycerophosphotidate, n-C16:1) (periplasm), EC 3.1.1.5
   H2O + 1-hexadec-9-enoyl-sn-glycerol 3-phosphate ⇌ 2 H+ + Glycerol-3-phosphate + hexadecenoate  (cytosol)
   Genes: PLE7327_RS15005

47. glycerol-3-phosphate acyltransferase (C16:0), EC 2.3.1.15
   2 H+ + Glycerol-3-phosphate + Palmitoyl-ACP → ACP + 1-hexadecanoyl-sn-glycerol 3-phosphate  (cytosol)
   Genes: PLE7327_RS04220 and PLE7327_RS02070

48. 1-hexadecanoyl-sn-glycerol 3-phosphate O-acyltransferase (n-C16:0), EC 2.3.1.51
   H+ + Palmitoyl-ACP + 1-hexadecanoyl-sn-glycerol 3-phosphate → ACP + 1,2-dihexadecanoyl-sn-glycerol 3-phosphate  (cytosol)
   Genes: PLE7327_RS06040 and PLE7327_RS18510

49. diacylglycerol kinase (n-C16:0), EC 2.7.1.107
   ATP + 1,2-Diacyl-sn-glycerol dihexadecanoyl ⇌ ADP + 1,2-dihexadecanoyl-sn-glycerol 3-phosphate  (cytosol)
   Genes: PLE7327_RS07125

50. CDP-diacylglycerol synthetase (n-C16:0), EC 2.7.7.41
   CTP + 1,2-dihexadecanoyl-sn-glycerol 3-phosphate ⇌ PPi + H+ + CDP-1,2-dihexadecanoylglycerol  (cytosol)
   Genes: PLE7327_RS10605

51. Lysophospholipase L1 (2-acylglycerophosphoglycerol, n-C16:1) (periplasm), EC 3.1.1.5
   H2O + 1-Acyl-sn-glycero-3-phosphoglycerol hexadec-9-enoyl ⇌ H+ + Glycerophosphoglycerol + hexadecenoate  (cytosol)
   Genes: PLE7327_RS15005

52. Lysophospholipase L2 (2-acylglycerophosphoglycerol, n-C12:0), EC 3.1.1.5
   H2O + 2-Acyl-sn-glycero-3-phosphoglycerol dodecanoyl ⇌ H+ + ddca + Glycerophosphoglycerol  (cytosol)
   Genes: PLE7327_RS15005

53. Lysophospholipase L1 (2-acylglycerophosphoethanolamine, n-C12:0) (periplasm), EC 3.1.1.5
   H2O + 1-Acyl-sn-glycero-3-phosphoethanolamine dodecanoyl ⇌ H+ + Glycerophosphoethanolamine + ddca  (cytosol)
   Genes: PLE7327_RS15005

54. Lysophospholipase L2 (2-acylglycerophosphoethanolamine, n-C18:1), EC 3.1.1.5
   H2O + 2-Acyl-sn-glycero-3-phosphoethanolamine octadec-11-enoyl ⇌ H+ + Glycerophosphoethanolamine + octadecenoate  (cytosol)
   Genes: PLE7327_RS15005

55. Lysophospholipase L2 (2-acylglycerophosphoethanolamine, n-C14:0), EC 3.1.1.5
   H2O + 2-Acyl-sn-glycero-3-phosphoethanolamine tetradecanoyl ⇌ H+ + Glycerophosphoethanolamine + Myristic acid  (cytosol)
   Genes: PLE7327_RS15005

56. Lysophospholipase L2 (2-acylglycerophosphoethanolamine, n-C18:0), EC 3.1.1.5
   H2O + 2-Acyl-sn-glycero-3-phosphoethanolamine (n-C18:0) ⇌ H+ + Glycerophosphoethanolamine + ocdca  (cytosol)
   Genes: PLE7327_RS15005

57. Lysophospholipase L1 (2-acylglycerophosphoethanolamine, n-C14:0) (periplasm), EC 3.1.1.5
   H2O + 1-Acyl-sn-glycero-3-phosphoethanolamine tetradecanoyl ⇌ H+ + Glycerophosphoethanolamine + Myristic acid  (cytosol)
   Genes: PLE7327_RS15005

58. Lysophospholipase L1 (2-acylglycerophosphoethanolamine, n-C16:0) (periplasm), EC 3.1.1.5
   H2O + 1-Acyl-sn-glycero-3-phosphoethanolamine hexadecanoyl ⇌ H+ + Palmitate + Glycerophosphoethanolamine  (cytosol)
   Genes: PLE7327_RS15005

59. Lysophospholipase L1 (2-acylglycerophosphoglycerol, n-C16:0) (periplasm), EC 3.1.1.5
   H2O + 1-Acyl-sn-glycero-3-phosphoglycerol hexadecanoyl ⇌ H+ + Palmitate + Glycerophosphoglycerol  (cytosol)
   Genes: PLE7327_RS15005

60. Lysophospholipase L2 (2-acylglycerophosphoglycerol, n-C16:0), EC 3.1.1.5
   H2O + 2-Acyl-sn-glycero-3-phosphoglycerol hexadecanoyl ⇌ H+ + Palmitate + Glycerophosphoglycerol  (cytosol)
   Genes: PLE7327_RS15005

61. Lysophospholipase L1 (2-acylglycerophosphoglycerol, n-C18:0) (periplasm), EC 3.1.1.5
   H2O + 1-Acyl-sn-glycero-3-phosphoglycerol octadecanoyl ⇌ H+ + ocdca + Glycerophosphoglycerol  (cytosol)
   Genes: PLE7327_RS15005

62. Lysophospholipase L2 (2-acylglycerophosphoglycerol, n-C18:0), EC 3.1.1.5
   H2O + 2-Acyl-sn-glycero-3-phosphoglycerol octadecanoyl ⇌ H+ + ocdca + Glycerophosphoglycerol  (cytosol)
   Genes: PLE7327_RS15005

63. Phospholipase A2 (phosphatidylethanolamine, n-C18:0) (periplasm), EC 3.1.1.4
   3 H+ + ocdca + L-2-Lysophosphatidylethanolamine → H2O + phosphatidylethanolamine dioctadecanoyl  (cytosol)

64. Phospholipase A2 (phosphatidylglycerol, n-C18:0) (periplasm), EC 3.1.1.4
   H+ + ocdca + 1-Acyl-sn-glycero-3-phosphoglycerol octadecanoyl → H2O + Phosphatidylglycerol dioctadecanoyl  (cytosol)

65. Lysophospholipase L1 (2-acylglycerophosphoglycerol, n-C14:1) (periplasm), EC 3.1.1.5
   H2O + 1-Acyl-sn-glycero-3-phosphoglycerol tetradec-7-enoyl ⇌ H+ + Glycerophosphoglycerol + tetradecenoate  (cytosol)
   Genes: PLE7327_RS15005

66. Lysophospholipase L2 (2-acylglycerophosphoglycerol, n-C14:0), EC 3.1.1.5
   H2O + 2-Acyl-sn-glycero-3-phosphoglycerol tetradecanoyl ⇌ H+ + Glycerophosphoglycerol + Myristic acid  (cytosol)
   Genes: PLE7327_RS15005

67. Lysophospholipase L2 (2-acylglycerophosphoglycerol, n-C18:1), EC 3.1.1.5
   H2O + 2-Acyl-sn-glycero-3-phosphoglycerol octadec-11-enoyl ⇌ H+ + Glycerophosphoglycerol + octadecenoate  (cytosol)
   Genes: PLE7327_RS15005

68. Lysophospholipase L1 (2-acylglycerophosphoglycerol, n-C12:0) (periplasm), EC 3.1.1.5
   H2O + 1-Acyl-sn-glycero-3-phosphoglycerol dodecanoyl ⇌ H+ + ddca + Glycerophosphoglycerol  (cytosol)
   Genes: PLE7327_RS15005

69. Lysophospholipase L1 (2-acylglycerophosphoglycerol, n-C14:0) (periplasm), EC 3.1.1.5
   H2O + 1-Acyl-sn-glycero-3-phosphoglycerol tetradecanoyl ⇌ H+ + Glycerophosphoglycerol + Myristic acid  (cytosol)
   Genes: PLE7327_RS15005

70. Lysophospholipase L1 (2-acylglycerophosphoglycerol, n-C18:1) (periplasm), EC 3.1.1.5
   H2O + 1-Acyl-sn-glycero-3-phosphoglycerol octadec-11-enoyl ⇌ H+ + Glycerophosphoglycerol + octadecenoate  (cytosol)
   Genes: PLE7327_RS15005

71. Lysophospholipase L2 (2-acylglycerophosphoglycerol, n-C16:1), EC 3.1.1.5
   H2O + 2-Acyl-sn-glycero-3-phosphoglycerol hexadec-9-enoyl ⇌ H+ + Glycerophosphoglycerol + hexadecenoate  (cytosol)
   Genes: PLE7327_RS15005

72. Lysophospholipase L2 (2-acylglycerophosphoethanolamine, n-C16:1), EC 3.1.1.5
   H2O + 2-Acyl-sn-glycero-3-phosphoethanolamine hexadec-9-enoyl ⇌ H+ + Glycerophosphoethanolamine + hexadecenoate  (cytosol)
   Genes: PLE7327_RS15005

73. Lysophospholipase L1 (2-acylglycerophosphoethanolamine, n-C14:1) (periplasm), EC 3.1.1.5
   H2O + 1-Acyl-sn-glycero-3-phosphoethanolamine tetradec-7-enoyl ⇌ H+ + Glycerophosphoethanolamine + tetradecenoate  (cytosol)
   Genes: PLE7327_RS15005

74. 1-tetradec-7-enoyl-sn-glycerol 3-phosphate O-acyltransferase (n-C14:1), EC 2.3.1.51
   H+ + Tetradecenoyl-ACP + 1-tetradec-7-enoyl-sn-glycerol 3-phosphate → ACP + 1,2-ditetradec-7-enoyl-sn-glycerol 3-phosphate  (cytosol)
   Genes: PLE7327_RS06040 and PLE7327_RS18510

75. diacylglycerol kinase (n-C14:1), EC 2.7.1.107
   ATP + 1,2-Diacyl-sn-glycerol ditetradec-7-enoyl ⇌ ADP + 1,2-ditetradec-7-enoyl-sn-glycerol 3-phosphate  (cytosol)
   Genes: PLE7327_RS07125

76. CDP-diacylglycerol synthetase (n-C14:1), EC 2.7.7.41
   CTP + 1,2-ditetradec-7-enoyl-sn-glycerol 3-phosphate ⇌ PPi + H+ + CDP-1,2-ditetradec-7-enoylglycerol  (cytosol)
   Genes: PLE7327_RS10605

77. 1-octadecanoyl-sn-glycerol 3-phosphate O-acyltransferase (n-C18:0), EC 2.3.1.51
   2 H+ + Octadecanoyl-ACP + 1-octadecanoyl-sn-glycerol 3-phosphate → ACP + 1,2-dioctadecanoyl-sn-glycerol 3-phosphate  (cytosol)
   Genes: PLE7327_RS06040 and PLE7327_RS18510

78. CDP-diacylglycerol synthetase (n-C18:0), EC 2.7.7.41
   CTP + 1,2-dioctadecanoyl-sn-glycerol 3-phosphate ⇌ PPi + H+ + CDP-1,2-dioctadecanoylglycerol  (cytosol)
   Genes: PLE7327_RS10605

79. diacylglycerol kinase (n-C18:0), EC 2.7.1.107
   ATP + 1,2-Diacyl-sn-glycerol dioctadecanoyl ⇌ ADP + 1,2-dioctadecanoyl-sn-glycerol 3-phosphate  (cytosol)
   Genes: PLE7327_RS07125

80. sn-Glycero-3-phosphocholine glycerophosphohydrolase, EC 3.1.4.2, 3.1.4.46
   H2O + Glycerophosphocholine → H+ + Glycerol-3-phosphate + Choline  (cytosol)
   Genes: PLE7327_RS17725 and PLE7327_RS22630

81. Lysophospholipase L2 (2-acylglycerophosphoglycerol, n-C14:1), EC 3.1.1.5
   H2O + 2-Acyl-sn-glycero-3-phosphoglycerol tetradec-7-enoyl → H+ + Glycerophosphoglycerol + tetradecenoate  (cytosol)
   Genes: PLE7327_RS15005

82. Lysophospholipase L2 (2-acylglycerophosphoethanolamine, n-C14:1), EC 3.1.1.5
   H2O + 2-Acyl-sn-glycero-3-phosphoethanolamine tetradec-7-enoyl → H+ + Glycerophosphoethanolamine + tetradecenoate  (cytosol)
   Genes: PLE7327_RS15005

83. Lysophospholipase L1 (2-acylglycerophosphoethanolamine, n-C18:0) (periplasm), EC 3.1.1.5
   H2O + H+ + L-2-Lysophosphatidylethanolamine → Glycerophosphoethanolamine + ocdca  (cytosol)
   Genes: PLE7327_RS15005

84. Lysophospholipase L2 (2-acylglycerophosphotidate, n-C14:1), EC 3.1.1.5
   H2O + 2-tetradec-7-enoyl-sn-glycerol 3-phosphate → 2 H+ + Glycerol-3-phosphate + tetradecenoate  (cytosol)
   Genes: PLE7327_RS15005

Genes: PLE7327_RS15005, PLE7327_RS06040, PLE7327_RS18510, PLE7327_RS07125, PLE7327_RS10605, PLE7327_RS17725, PLE7327_RS22630, PLE7327_RS02880, PLE7327_RS04220, PLE7327_RS02070, PLE7327_RS02695

Subsystem: Glycerophospholipid metabolism